Propanoate degradation in Comamonas serinivorans

Class: Organic acid metabolism. Proteins placed by automatic annotation (unreviewed entries).

Member: aconitate hydratase (EC 4.2.1.3); 2-methylisocitrate dehydratase (EC 4.2.1.99). Genes: CCO03_12920 (A0A1Y0EPG9)
  citrate = D-threo-isocitrate [RHEA:10336]
  (2S,3R)-3-hydroxybutane-1,2,3-tricarboxylate = 2-methyl-cis-aconitate + H2O [RHEA:17941]
